Pathway: Morphine addiction - Capricornis sumatraensis (Sumatran serow)
KEGG pathway csum05032
Organism: Capricornis sumatraensis (Sumatran serow) (Eukaryotes > Animals > Mammals > Artiodactyla)
Genes are placed on KEGG's reference pathway by orthology. The organism may not use every step.
Class: Human Diseases > Substance dependence

Interactions and regulation (reference wiring, genes placed by orthology)
* 4-Aminobutanoate activates GABRA3 group (GABRA3, GABRA2, GABRA4, GABRA6, GABRA1, GABRA5, GABRB1, GABRB2, GABRB3, GABRG1, GABRG2, GABRG3, GABRD, GABRE, GABRQ, GABRP, GABRR3, GABRR1, GABRR2) and GABBR1/GABBR2.
* GABBR1/GABBR2 activates GNAI3 group (GNAI3, GNAI1, GNAI2, GNAO1, GNB1, GNB2, GNB5, GNG3, GNG4, GNG5, GNG7, GNG8, GNG10, GNG11, GNG12, GNG14, GNG13, GNGT1, GNGT2).
* GNAI3 group activates KCNJ6.
* Morphine sulfate (USP)/Morphine hydrochloride hydrate (JP19)/Morphine (BAN) activates OPRM1.
* OPRM1 activates GNAI3 group.
* GNAI3 group activates KCNJ3 group (KCNJ3, KCNJ6, KCNJ9, KCNJ5).
* GNAI3 group inhibits ADCY1 group (ADCY1, ADCY2, ADCY3, ADCY4, ADCY5, ADCY6, ADCY7, ADCY8, ADCY9) and CACNA1A/CACNA1B.
* ADCY1 group activates 3',5'-Cyclic AMP.
* 3',5'-Cyclic AMP activates PRKACB/PRKACA.
* GRK2 group (GRK2, GRK3, GRK5, GRK4, GRK6) activates OPRM1 by phosphorylation.
* OPRM1 activates GNAS/138091473 [GNAS].
* GNAI3 group activates ADCY1 group.
* PRKACB/PRKACA activates GNAI3 group by phosphorylation.
* GNAS/138091473 [GNAS] activates ADCY1 group.
* Dopamine activates DRD1.
* DRD1 activates GNAS/138091473 [GNAS].
* ARRB2/ARRB1 binds OPRM1.
* PRKCA/PRKCB/PRKCG activates ADCY1 group.
* PRKCA/PRKCB/PRKCG activates GNAI3 group by phosphorylation.
* Adenosine activates ADORA1.

Genes
* GRK2 (138082663): beta-adrenergic-receptor kinase [K00910; EC 2.7.11.15]
* GRK3 (138093653): beta-adrenergic-receptor kinase [K00910; EC 2.7.11.15]
* PRKCA (138084383): classical protein kinase C alpha type [K02677; EC 2.7.11.13]
* DRD1 (138074062): dopamine receptor D1 [K04144]
* OPRM1 (138089613): mu-type opioid receptor [K04215]
* ADORA1 (138090812): adenosine receptor A1 [K04265]
* CACNA1A (138086152): voltage-dependent calcium channel P/Q type alpha-1A [K04344]
* PRKACB (138071678): protein kinase A [K04345; EC 2.7.11.11]
* PRKACA (138085928): protein kinase A [K04345; EC 2.7.11.11]
* GNG12 (138072746): guanine nucleotide-binding protein G(I)/G(S)/G(O) subunit gamma-12 [K04347]
* GNG14 (138086535): guanine nucleotide-binding protein G(I)/G(S)/G(O) subunit gamma-12 [K04347]
* ARRB2 (138084303): beta-arrestin [K04439]
* ARRB1 (138093223): beta-arrestin [K04439]
* GNAO1 (138097169): guanine nucleotide-binding protein G(o) subunit alpha [K04534]
* GNB1 (138090851): guanine nucleotide-binding protein G(I)/G(S)/G(T) subunit beta-1 [K04536]
* GNB2 (138075633): guanine nucleotide-binding protein G(I)/G(S)/G(T) subunit beta-2 [K04537]
* GNB5 (138072712): guanine nucleotide-binding protein subunit beta-5 [K04539]
* GNG3 (138084443): guanine nucleotide-binding protein G(I)/G(S)/G(O) subunit gamma-3 [K04540]
* GNG4 (138087619): guanine nucleotide-binding protein G(I)/G(S)/G(O) subunit gamma-4 [K04541]
* GNG5 (138073295): guanine nucleotide-binding protein G(I)/G(S)/G(O) subunit gamma-5 [K04542]
* GNG7 (138086419): guanine nucleotide-binding protein G(I)/G(S)/G(O) subunit gamma-7 [K04543]
* GNG8 (138097153): guanine nucleotide-binding protein G(I)/G(S)/G(O) subunit gamma-8 [K04544]
* GNG10 (138080834): guanine nucleotide-binding protein G(I)/G(S)/G(O) subunit gamma-10 [K04545]
* GNG11 (138079971): guanine nucleotide-binding protein G(I)/G(S)/G(O) subunit gamma-11 [K04546]
* GNG13 (138077111): guanine nucleotide-binding protein G(I)/G(S)/G(O) subunit gamma-13 [K04547]
* GNGT1 (138080145): guanine nucleotide-binding protein G(T) subunit gamma-T1 [K04548]
* GNGT2 (138084030): guanine nucleotide-binding protein G(I)/G(S)/G(O) subunit gamma-T2 [K04549]
* GABBR1 (138069687): gamma-aminobutyric acid type B receptor [K04615]
* GABBR2 (138081236): gamma-aminobutyric acid type B receptor [K04615]
* GNAI3 (138073185): guanine nucleotide-binding protein G(i) subunit alpha [K04630]
* GNAI1 (138080483): guanine nucleotide-binding protein G(i) subunit alpha [K04630]
* GNAI2 (138087294): guanine nucleotide-binding protein G(i) subunit alpha [K04630]
* GNAS (138091471): guanine nucleotide-binding protein G(s) subunit alpha [K04632]
* 138091473: guanine nucleotide-binding protein G(s) subunit alpha [K04632]
* CACNA1B (138085189): voltage-dependent calcium channel N type alpha-1B [K04849]
* KCNJ3 (138076791): potassium inwardly-rectifying channel subfamily J member 3 [K04997]
* KCNJ5 (138083460): potassium inwardly-rectifying channel subfamily J member 5 [K04999]
* KCNJ6 (138085338): potassium inwardly-rectifying channel subfamily J member 6 [K05000]
* KCNJ9 (138073975): potassium inwardly-rectifying channel subfamily J member 9 [K05002]
* GABRA3 (138070925): gamma-aminobutyric acid receptor subunit alpha [K05175]
* GABRA2 (138081936): gamma-aminobutyric acid receptor subunit alpha [K05175]
* GABRA4 (138081967): gamma-aminobutyric acid receptor subunit alpha [K05175]
* GABRA6 (138085413): gamma-aminobutyric acid receptor subunit alpha [K05175]
* GABRA1 (138085482): gamma-aminobutyric acid receptor subunit alpha [K05175]
* GABRA5 (138094919): gamma-aminobutyric acid receptor subunit alpha [K05175]
* GABRB1 (138082071): gamma-aminobutyric acid receptor subunit beta [K05181]
* GABRB2 (138085769): gamma-aminobutyric acid receptor subunit beta [K05181]
* GABRB3 (138095195): gamma-aminobutyric acid receptor subunit beta [K05181]
* GABRD (138090764): gamma-aminobutyric acid receptor subunit delta [K05184]
* GABRE (138070922): gamma-aminobutyric acid receptor subunit epsilon [K05185]
* GABRG1 (138081981): gamma-aminobutyric acid receptor subunit gamma [K05186]
* GABRG2 (138085280): gamma-aminobutyric acid receptor subunit gamma [K05186]
* GABRG3 (138095112): gamma-aminobutyric acid receptor subunit gamma [K05186]
* GABRP (138094638): gamma-aminobutyric acid receptor subunit pi [K05189]
* GABRR3 (138088056): gamma-aminobutyric acid receptor subunit rho [K05190]
* GABRR1 (138089671): gamma-aminobutyric acid receptor subunit rho [K05190]
* GABRR2 (138089676): gamma-aminobutyric acid receptor subunit rho [K05190]
* GABRQ (138071479): gamma-aminobutyric acid receptor subunit theta [K05192]
* ADCY1 (138080288): adenylate cyclase 1 [K08041; EC 4.6.1.1]
* ADCY2 (138094475): adenylate cyclase 2 [K08042; EC 4.6.1.1]
* ADCY3 (138072909): adenylate cyclase 3 [K08043; EC 4.6.1.1]
* ADCY4 (138072361): adenylate cyclase 4 [K08044; EC 4.6.1.1]
* ADCY5 (138086099): adenylate cyclase 5 [K08045; EC 4.6.1.1]
* ADCY6 (138079008): adenylate cyclase 6 [K08046; EC 4.6.1.1]
* ADCY7 (138096291): adenylate cyclase 7 [K08047; EC 4.6.1.1]
* ADCY8 (138088430): adenylate cyclase 8 [K08048; EC 4.6.1.1]
* ADCY9 (138076827): adenylate cyclase 9 [K08049; EC 4.6.1.1]
* GRK5 (138070154): G protein-coupled receptor kinase [K08291; EC 2.7.11.16]
* GRK4 (138081702): G protein-coupled receptor kinase [K08291; EC 2.7.11.16]
* GRK6 (138086448): G protein-coupled receptor kinase [K08291; EC 2.7.11.16]
* PDE4B (138073236): cAMP-specific phosphodiesterase 4 [K13293; EC 3.1.4.53]
* PDE4A (138086022): cAMP-specific phosphodiesterase 4 [K13293; EC 3.1.4.53]
* PDE4C (138086643): cAMP-specific phosphodiesterase 4 [K13293; EC 3.1.4.53]
* PDE4D (138094502): cAMP-specific phosphodiesterase 4 [K13293; EC 3.1.4.53]
* PDE3B (138092366): cGMP-inhibited 3',5'-cyclic phosphodiesterase B [K13296; EC 3.1.4.17]
* PDE11A (138075949): dual 3',5'-cyclic-AMP and -GMP phosphodiesterase 11 [K13298; EC 3.1.4.17, 3.1.4.35]
* PDE1A (138075632): calcium/calmodulin-dependent 3',5'-cyclic nucleotide phosphodiesterase [K13755; EC 3.1.4.17]
* PDE1B (138077788): calcium/calmodulin-dependent 3',5'-cyclic nucleotide phosphodiesterase [K13755; EC 3.1.4.17]
* PDE1C (138079836): calcium/calmodulin-dependent 3',5'-cyclic nucleotide phosphodiesterase [K13755; EC 3.1.4.17]
* SLC32A1 (138091864): solute carrier family 32 (vesicular inhibitory amino acid transporter) [K15015]
* PDE2A (138093271): cGMP-dependent 3',5'-cyclic phosphodiesterase [K18283; EC 3.1.4.17]
* PDE7A (138088453): high affinity cAMP-specific 3',5'-cyclic phosphodiesterase 7 [K18436; EC 3.1.4.53]
* PDE7B (138089681): high affinity cAMP-specific 3',5'-cyclic phosphodiesterase 7 [K18436; EC 3.1.4.53]
* PDE8B (138073550): high affinity cAMP-specific and IBMX-insensitive 3',5'-cyclic phosphodiesterase 8 [K18437; EC 3.1.4.53]
* PDE8A (138095197): high affinity cAMP-specific and IBMX-insensitive 3',5'-cyclic phosphodiesterase 8 [K18437; EC 3.1.4.53]
* PDE10A (138089713): cAMP and cAMP-inhibited cGMP 3',5'-cyclic phosphodiesterase 10 [K18438; EC 3.1.4.17, 3.1.4.35]
* PDE3A (138077917): cGMP-inhibited 3',5'-cyclic phosphodiesterase A [K19021; EC 3.1.4.17]
* PRKCB (138077147): classical protein kinase C beta type [K19662; EC 2.7.11.13]
* PRKCG (138095850): classical protein kinase C gamma type [K19663; EC 2.7.11.13]
